Pathway: Base excision repair - Oceanobacillus oncorhynchi
KEGG pathway oon03410
Organism: Oceanobacillus oncorhynchi (Prokaryotes > Bacteria > Bacilli > Oceanobacillus)
Projected from a reference pathway through KEGG orthologs, so not all of it need apply to this organism.
Class: Genetic Information Processing > Replication and repair

[Genes]
* nth (NP440_11945): endonuclease III [K10773; EC 3.2.2.-, 4.2.99.18]
* ung (NP440_13085): uracil-DNA glycosylase [K03648; EC 3.2.2.27]
* mutY (NP440_08960): A/G-specific adenine glycosylase [K03575; EC 3.2.2.31]
* NP440_02920: DNA-3-methyladenine glycosylase [K03652; EC 3.2.2.21]
* mutM (NP440_13240): DNA-formamidopyrimidine glycosylase [K10563; EC 3.2.2.23, 4.2.99.18]
* NP440_05125: DNA-3-methyladenine glycosylase I [K01246; EC 3.2.2.20]
* NP440_04950: exodeoxyribonuclease III [K01142; EC 3.1.11.2]
* NP440_14125: deoxyribonuclease IV [K01151; EC 3.1.21.2]
* polA (NP440_13245): DNA polymerase I [K02335; EC 2.7.7.7]
* recJ (NP440_12675): single-stranded-DNA-specific exonuclease RecJ [K07462; EC 3.1.-.-]
* ligA (NP440_08170): NAD-dependent DNA ligase LigA [K01972; EC 6.5.1.2]
